# Akr1b8
Organism: Mus musculus (translated from human by orthology)
Evidence: text mining, prediction, high-throughput screens or automatic expansion of pathway diagrams; not curated as such by hand
Identifier: P45377
Protein name: Aldose reductase-related protein 2

Text-mined or predicted regulation:
1. Fos (Protein c-Fos) induces transcription of Akr1b8 [ExTRI, PAZAR, DoRothEA confidence D; PMID 10775801]
2. Jund (Transcription factor JunD) induces transcription of Akr1b8 [ExTRI; PMID 10775801]
3. Nr1h4 (Bile acid receptor) induces transcription of Akr1b8 [ExTRI; PMID 21081494]
4. Nr1i2 (Nuclear receptor subfamily 1 group I member 2) induces transcription of Akr1b8 [ExTRI; PMID 19542321]
5. Nr1i3 (Nuclear receptor subfamily 1 group I member 3) induces transcription of Akr1b8 [ExTRI; PMID 19542321]
6. Transcription factors without a cited paper, each regulates transcription of Akr1b8: Cebpa, Ctcf, Egr1, Foxa1, Gata2, Gata3, Hnf4a, Tal1, Tfap2c [PAZAR, DoRothEA confidence D]; Myc [RegNetwork, TRED, DoRothEA confidence D]; Nr3c1 [ENCODE-proximal]; Stat1 [HOCOMOCO, PAZAR, DoRothEA confidence C]